Organism: Natronobacterium gregoryi SP2, genome GCF_000230715.2 (Euryarchaeota); 3 of 7 orthologous groups of one pathway present.

- Dcd, dCTP deaminase (COG0717; EC 3.5.4.13): NATGR_RS04515 (WP_005581179.1, 200 aa), NATGR_RS11550 (WP_269459366.1, 170 aa)
- ThyA, Thymidylate synthase (COG0207; EC 2.1.1.45): NATGR_RS16335 (WP_005576871.1, 342 aa)
- Tmk, Thymidylate kinase (COG0125; EC 2.7.4.9): NATGR_RS13035 (WP_005580472.1, 200 aa)
Not found in this genome: NrdD (COG1328), Dut (COG0756), Dut2 (COG4508), ThyX (COG1351)

Pathway or system: Thymidylate biosynthesis.
